Transport, extracellular in Staphylococcus microti DSM 22147
Subsystem of EMBL GEMs Staphylococcus microti DSM 22147, a genome-scale metabolic model of Staphylococcus microti DSM 22147. It holds 44 reactions and 41 genes.
The model file names no subsystems; reactions are grouped by the subsystem or pathway that their identifiers have in BiGG, VMH, KEGG or MetaCyc, so a group may be only a fragment of its pathway.

1. Acetaldehyde reversible transport
   Acetaldehyde [extracellular space] <=> Acetaldehyde [cytosol]
   Genes: none (spontaneous)

2. Alpha ketoglutaratemalate transporter
   2-Oxoglutarate [cytosol] + L-Malate [extracellular space] <=> L-Malate [cytosol] + 2-Oxoglutarate [extracellular space]
   Genes: WP_044360403.1

3. L alanine reversible transport via proton symport
   L-Alanine [extracellular space] + H+ [extracellular space] <=> L-Alanine [cytosol] + H+ [cytosol]
   Genes: WP_044358585.1 or WP_044360586.1 or WP_044361722.1

4. Alanine-Sodium symporter
   L-Alanine [extracellular space] + Sodium [extracellular space] => L-Alanine [cytosol] + Sodium [cytosol]
   Genes: WP_044358585.1

5. ARGtiDF
   L-Arginine [extracellular space] <=> L-Arginine [cytosol]
   Genes: WP_044360414.1

6. L-asparate transport via proton symport (3 H)
   L-Aspartate [extracellular space] + 3 H+ [extracellular space] => L-Aspartate [cytosol] + 3 H+ [cytosol]
   Genes: WP_044360167.1

7. Lysine/Cadaverine antiporter
   1,5-Diaminopentane [cytosol] + H+ [extracellular space] + L-Lysine [extracellular space] => H+ [cytosol] + L-Lysine [cytosol] + 1,5-Diaminopentane [extracellular space]

8. LYStiDF
   L-Lysine [extracellular space] <=> L-Lysine [cytosol]
   Genes: WP_044360414.1

9. Choline transport via proton symport
   Choline [extracellular space] + H+ [extracellular space] <=> Choline [cytosol] + H+ [cytosol]
   Genes: WP_084207657.1

10. CO2 transporter via diffusion
   CO2 [extracellular space] <=> CO2 [cytosol]
   Genes: none (spontaneous)

11. Cytidine transport in via sodium symport
   Cytidine [extracellular space] + Sodium [extracellular space] => Cytidine [cytosol] + Sodium [cytosol]
   Genes: WP_044360336.1 or WP_044361170.1

12. D lactate transport via proton symport
   H+ [extracellular space] + D-Lactate [extracellular space] <=> H+ [cytosol] + D-Lactate [cytosol]
   Genes: WP_044361071.1

13. Deoxyribose transport via ABC system
   ATP [cytosol] + H2O [cytosol] + Deoxyribose [extracellular space] => ADP [cytosol] + H+ [cytosol] + Phosphate [cytosol] + Deoxyribose [cytosol]

14. Ethanolamine transport via diffusion  extracellular
   Ethanolamine [extracellular space] <=> Ethanolamine [cytosol]

15. Fumarate transport via proton symport (3 H)
   Fumarate [extracellular space] + 3 H+ [extracellular space] => Fumarate [cytosol] + 3 H+ [cytosol]
   Genes: WP_044360167.1

16. Glyceraldehyde facilitated diffusion
   D-Glyceraldehyde [extracellular space] <=> D-Glyceraldehyde [cytosol]
   Genes: WP_044360864.1

17. Glycerol transport via channel
   Glycerol [cytosol] <=> Glycerol [extracellular space]
   Genes: WP_044360864.1

18. Glycine reversible transport via proton symport
   Glycine [extracellular space] + H+ [extracellular space] <=> Glycine [cytosol] + H+ [cytosol]
   Genes: WP_044358585.1 or WP_044359661.1

19. Guanine reversible transport via proton symport
   Guanine [extracellular space] + H+ [extracellular space] => Guanine [cytosol] + H+ [cytosol]
   Genes: WP_044359599.1

20. H2O transport via diffusion
   H2O [extracellular space] <=> H2O [cytosol]
   Genes: none (spontaneous)

21. H2St
   Hydrogen sulfide [extracellular space] <=> Hydrogen sulfide [cytosol]
   Genes: none (spontaneous)

22. Hypoxanthine reversible transport via proton symport
   H+ [extracellular space] + Hypoxanthine [extracellular space] => H+ [cytosol] + Hypoxanthine [cytosol]
   Genes: WP_044359599.1

23. Potassium reversible transport  via proton symport
   H+ [extracellular space] + Potassium [extracellular space] => H+ [cytosol] + Potassium [cytosol]
   Genes: WP_044361377.1

24. L lactate reversible transport via proton symport
   H+ [extracellular space] + L-Lactate [extracellular space] <=> H+ [cytosol] + L-Lactate [cytosol]
   Genes: WP_044358503.1

25. L lysine reversible transport via proton symport
   H+ [extracellular space] + L-Lysine [extracellular space] => H+ [cytosol] + L-Lysine [cytosol]
   Genes: WP_044361467.1 or WP_044361696.1

26. Malate transport via proton symport (3 H)
   3 H+ [extracellular space] + L-Malate [extracellular space] => 3 H+ [cytosol] + L-Malate [cytosol]
   Genes: WP_044360167.1

27. Methanol diffusion
   Methanol [extracellular space] <=> Methanol [cytosol]

28. Sodium proton antiporter  HNA is 11
   Sodium [cytosol] + H+ [extracellular space] => H+ [cytosol] + Sodium [extracellular space]
   Genes: WP_044359671.1 or WP_044360583.1 or WP_044361639.1 or (WP_044360360.1 and WP_044360362.1 and WP_044360364.1 and WP_044360366.1 and WP_044360367.1 and WP_044360368.1 and WP_044360520.1) or (WP_044360360.1 and WP_044360362.1 and WP_044360364.1 and WP_044360366.1 and WP_044360367.1 and WP_044360520.1 and WP_044360521.1) or (WP_044360360.1 and WP_044360362.1 and WP_044360364.1 and WP_044360366.1 and WP_044360368.1 and WP_044360520.1 and WP_044360522.1) or (WP_044360360.1 and WP_044360362.1 and WP_044360364.1 and WP_044360366.1 and WP_044360520.1 and WP_044360521.1 and WP_044360522.1) or (WP_044360360.1 and WP_044360362.1 and WP_044360364.1 and WP_044360367.1 and WP_044360368.1 and WP_044360520.1 and WP_044360523.1) or (WP_044360360.1 and WP_044360362.1 and WP_044360364.1 and WP_044360367.1 and WP_044360520.1 and WP_044360521.1 and WP_044360523.1) or (WP_044360360.1 and WP_044360362.1 and WP_044360364.1 and WP_044360368.1 and WP_044360520.1 and WP_044360522.1 and WP_044360523.1) or (WP_044360360.1 and WP_044360362.1 and WP_044360364.1 and WP_044360520.1 and WP_044360521.1 and WP_044360522.1 and WP_044360523.1) or (WP_044360360.1 and WP_044360362.1 and WP_044360366.1 and WP_044360367.1 and WP_044360368.1 and WP_044360520.1 and WP_044360524.1) or (WP_044360360.1 and WP_044360362.1 and WP_044360366.1 and WP_044360367.1 and WP_044360520.1 and WP_044360521.1 and WP_044360524.1) or (WP_044360360.1 and WP_044360362.1 and WP_044360366.1 and WP_044360368.1 and WP_044360520.1 and WP_044360522.1 and WP_044360524.1) or (WP_044360360.1 and WP_044360362.1 and WP_044360366.1 and WP_044360520.1 and WP_044360521.1 and WP_044360522.1 and WP_044360524.1) or (WP_044360360.1 and WP_044360362.1 and WP_044360367.1 and WP_044360368.1 and WP_044360520.1 and WP_044360523.1 and WP_044360524.1) or (WP_044360360.1 and WP_044360362.1 and WP_044360367.1 and WP_044360520.1 and WP_044360521.1 and WP_044360523.1 and WP_044360524.1) or (WP_044360360.1 and WP_044360362.1 and WP_044360368.1 and WP_044360520.1 and WP_044360522.1 and WP_044360523.1 and WP_044360524.1) or (WP_044360360.1 and WP_044360362.1 and WP_044360520.1 and WP_044360521.1 and WP_044360522.1 and WP_044360523.1 and WP_044360524.1) or (WP_044360360.1 and WP_044360364.1 and WP_044360366.1 and WP_044360367.1 and WP_044360368.1 and WP_044360520.1 and WP_044360525.1) or (WP_044360360.1 and WP_044360364.1 and WP_044360366.1 and WP_044360367.1 and WP_044360520.1 and WP_044360521.1 and WP_044360525.1) or (WP_044360360.1 and WP_044360364.1 and WP_044360366.1 and WP_044360368.1 and WP_044360520.1 and WP_044360522.1 and WP_044360525.1) or (WP_044360360.1 and WP_044360364.1 and WP_044360366.1 and WP_044360520.1 and WP_044360521.1 and WP_044360522.1 and WP_044360525.1) or (WP_044360360.1 and WP_044360364.1 and WP_044360367.1 and WP_044360368.1 and WP_044360520.1 and WP_044360523.1 and WP_044360525.1) or (WP_044360360.1 and WP_044360364.1 and WP_044360367.1 and WP_044360520.1 and WP_044360521.1 and WP_044360523.1 and WP_044360525.1) or (WP_044360360.1 and WP_044360364.1 and WP_044360368.1 and WP_044360520.1 and WP_044360522.1 and WP_044360523.1 and WP_044360525.1) or (WP_044360360.1 and WP_044360364.1 and WP_044360520.1 and WP_044360521.1 and WP_044360522.1 and WP_044360523.1 and WP_044360525.1) or (WP_044360360.1 and WP_044360366.1 and WP_044360367.1 and WP_044360368.1 and WP_044360520.1 and WP_044360524.1 and WP_044360525.1) or (WP_044360360.1 and WP_044360366.1 and WP_044360367.1 and WP_044360520.1 and WP_044360521.1 and WP_044360524.1 and WP_044360525.1) or (WP_044360360.1 and WP_044360366.1 and WP_044360368.1 and WP_044360520.1 and WP_044360522.1 and WP_044360524.1 and WP_044360525.1) or (WP_044360360.1 and WP_044360366.1 and WP_044360520.1 and WP_044360521.1 and WP_044360522.1 and WP_044360524.1 and WP_044360525.1) or (WP_044360360.1 and WP_044360367.1 and WP_044360368.1 and WP_044360520.1 and WP_044360523.1 and WP_044360524.1 and WP_044360525.1) or (WP_044360360.1 and WP_044360367.1 and WP_044360520.1 and WP_044360521.1 and WP_044360523.1 and WP_044360524.1 and WP_044360525.1) or (WP_044360360.1 and WP_044360368.1 and WP_044360520.1 and WP_044360522.1 and WP_044360523.1 and WP_044360524.1 and WP_044360525.1) or (WP_044360360.1 and WP_044360520.1 and WP_044360521.1 and WP_044360522.1 and WP_044360523.1 and WP_044360524.1 and WP_044360525.1) or (WP_044360362.1 and WP_044360364.1 and WP_044360366.1 and WP_044360367.1 and WP_044360368.1 and WP_044360520.1 and WP_044360526.1) or (WP_044360362.1 and WP_044360364.1 and WP_044360366.1 and WP_044360367.1 and WP_044360520.1 and WP_044360521.1 and WP_044360526.1) or (WP_044360362.1 and WP_044360364.1 and WP_044360366.1 and WP_044360368.1 and WP_044360520.1 and WP_044360522.1 and WP_044360526.1) or (WP_044360362.1 and WP_044360364.1 and WP_044360366.1 and WP_044360520.1 and WP_044360521.1 and WP_044360522.1 and WP_044360526.1) or (WP_044360362.1 and WP_044360364.1 and WP_044360367.1 and WP_044360368.1 and WP_044360520.1 and WP_044360523.1 and WP_044360526.1) or (WP_044360362.1 and WP_044360364.1 and WP_044360367.1 and WP_044360520.1 and WP_044360521.1 and WP_044360523.1 and WP_044360526.1) or (WP_044360362.1 and WP_044360364.1 and WP_044360368.1 and WP_044360520.1 and WP_044360522.1 and WP_044360523.1 and WP_044360526.1) or (WP_044360362.1 and WP_044360364.1 and WP_044360520.1 and WP_044360521.1 and WP_044360522.1 and WP_044360523.1 and WP_044360526.1) or (WP_044360362.1 and WP_044360366.1 and WP_044360367.1 and WP_044360368.1 and WP_044360520.1 and WP_044360524.1 and WP_044360526.1) or (WP_044360362.1 and WP_044360366.1 and WP_044360367.1 and WP_044360520.1 and WP_044360521.1 and WP_044360524.1 and WP_044360526.1) or (WP_044360362.1 and WP_044360366.1 and WP_044360368.1 and WP_044360520.1 and WP_044360522.1 and WP_044360524.1 and WP_044360526.1) or (WP_044360362.1 and WP_044360366.1 and WP_044360520.1 and WP_044360521.1 and WP_044360522.1 and WP_044360524.1 and WP_044360526.1) or (WP_044360362.1 and WP_044360367.1 and WP_044360368.1 and WP_044360520.1 and WP_044360523.1 and WP_044360524.1 and WP_044360526.1) or (WP_044360362.1 and WP_044360367.1 and WP_044360520.1 and WP_044360521.1 and WP_044360523.1 and WP_044360524.1 and WP_044360526.1) or (WP_044360362.1 and WP_044360368.1 and WP_044360520.1 and WP_044360522.1 and WP_044360523.1 and WP_044360524.1 and WP_044360526.1) or (WP_044360362.1 and WP_044360520.1 and WP_044360521.1 and WP_044360522.1 and WP_044360523.1 and WP_044360524.1 and WP_044360526.1) or (WP_044360364.1 and WP_044360366.1 and WP_044360367.1 and WP_044360368.1 and WP_044360520.1 and WP_044360525.1 and WP_044360526.1) or (WP_044360364.1 and WP_044360366.1 and WP_044360367.1 and WP_044360520.1 and WP_044360521.1 and WP_044360525.1 and WP_044360526.1) or (WP_044360364.1 and WP_044360366.1 and WP_044360368.1 and WP_044360520.1 and WP_044360522.1 and WP_044360525.1 and WP_044360526.1) or (WP_044360364.1 and WP_044360366.1 and WP_044360520.1 and WP_044360521.1 and WP_044360522.1 and WP_044360525.1 and WP_044360526.1) or (WP_044360364.1 and WP_044360367.1 and WP_044360368.1 and WP_044360520.1 and WP_044360523.1 and WP_044360525.1 and WP_044360526.1) or (WP_044360364.1 and WP_044360367.1 and WP_044360520.1 and WP_044360521.1 and WP_044360523.1 and WP_044360525.1 and WP_044360526.1) or (WP_044360364.1 and WP_044360368.1 and WP_044360520.1 and WP_044360522.1 and WP_044360523.1 and WP_044360525.1 and WP_044360526.1) or (WP_044360364.1 and WP_044360520.1 and WP_044360521.1 and WP_044360522.1 and WP_044360523.1 and WP_044360525.1 and WP_044360526.1) or (WP_044360366.1 and WP_044360367.1 and WP_044360368.1 and WP_044360520.1 and WP_044360524.1 and WP_044360525.1 and WP_044360526.1) or (WP_044360366.1 and WP_044360367.1 and WP_044360520.1 and WP_044360521.1 and WP_044360524.1 and WP_044360525.1 and WP_044360526.1) or (WP_044360366.1 and WP_044360368.1 and WP_044360520.1 and WP_044360522.1 and WP_044360524.1 and WP_044360525.1 and WP_044360526.1) or (WP_044360366.1 and WP_044360520.1 and WP_044360521.1 and WP_044360522.1 and WP_044360524.1 and WP_044360525.1 and WP_044360526.1) or (WP_044360367.1 and WP_044360368.1 and WP_044360520.1 and WP_044360523.1 and WP_044360524.1 and WP_044360525.1 and WP_044360526.1) or (WP_044360367.1 and WP_044360520.1 and WP_044360521.1 and WP_044360523.1 and WP_044360524.1 and WP_044360525.1 and WP_044360526.1) or (WP_044360368.1 and WP_044360520.1 and WP_044360522.1 and WP_044360523.1 and WP_044360524.1 and WP_044360525.1 and WP_044360526.1) or (WP_044360520.1 and WP_044360521.1 and WP_044360522.1 and WP_044360523.1 and WP_044360524.1 and WP_044360525.1 and WP_044360526.1)

29. Sodium proton antiporter (H:NA is 1.5)
   2 Sodium [cytosol] + 3 H+ [extracellular space] => 3 H+ [cytosol] + 2 Sodium [extracellular space]
   Genes: WP_044360530.1

30. Nicotinamide acid uptake
   Nicotinamide [extracellular space] => Nicotinamide [cytosol]

31. Ammonia reversible transport
   Ammonium [extracellular space] <=> Ammonium [cytosol]
   Genes: none (spontaneous)

32. O2 transport  diffusion
   O2 [extracellular space] <=> O2 [cytosol]
   Genes: none (spontaneous)

33. Phosphate reversible transport via symport
   H+ [extracellular space] + Phosphate [extracellular space] <=> H+ [cytosol] + Phosphate [cytosol]
   Genes: WP_044360313.1

34. Na+/Proline-L symporter
   Sodium [extracellular space] + L-Proline [extracellular space] => Sodium [cytosol] + L-Proline [cytosol]
   Genes: WP_044359641.1 or WP_044360631.1

35. Spermidine transport out via proton antiport
   Spermidine [cytosol] + H+ [extracellular space] => H+ [cytosol] + Spermidine [extracellular space]
   Genes: WP_044358726.1

36. Thymidine transport in via sodium symport
   Sodium [extracellular space] + Thymidine [extracellular space] => Sodium [cytosol] + Thymidine [cytosol]
   Genes: WP_044360336.1 or WP_044361170.1

37. Thiamine transport in via proton symport
   H+ [extracellular space] + Thiamin [extracellular space] => H+ [cytosol] + Thiamin [cytosol]

38. Urea transport via facilitate diffusion
   Urea [extracellular space] <=> Urea [cytosol]
   Genes: WP_044360864.1

39. Uridine transport in via sodium symport
   Sodium [extracellular space] + Uridine [extracellular space] => Sodium [cytosol] + Uridine [cytosol]
   Genes: WP_044360336.1 or WP_044361170.1

40. Xanthine reversible transport
   Xanthine [extracellular space] <=> Xanthine [cytosol]
   Genes: WP_044360111.1

41. Citrate transport via succinate antiport
   Succinate [cytosol] + Citrate [extracellular space] => Citrate [cytosol] + Succinate [extracellular space]
   Genes: WP_044358555.1

42. Succintate transport via proton symport (3 H)
   3 H+ [extracellular space] + Succinate [extracellular space] => 3 H+ [cytosol] + Succinate [cytosol]
   Genes: WP_044360167.1

43. Ornithine transport via diffusion
   Ornithine [extracellular space] <=> Ornithine [cytosol]
   Genes: WP_044360414.1

44. Putrescine/ornithine antiporter
   Ornithine [cytosol] + Putrescine [extracellular space] <=> Putrescine [cytosol] + Ornithine [extracellular space]
   Genes: WP_044360407.1

Genes: WP_044360403.1, WP_044358585.1, WP_044360586.1, WP_044361722.1, WP_044360414.1, WP_044360167.1, WP_084207657.1, WP_044358555.1, WP_044360336.1, WP_044361170.1, WP_044361071.1, WP_044360864.1, WP_044359661.1, WP_044359599.1, WP_044361377.1, WP_044358503.1, WP_044361467.1, WP_044361696.1, WP_044359671.1, WP_044360583.1, WP_044361639.1, WP_044360360.1, WP_044360362.1, WP_044360364.1, WP_044360366.1, WP_044360367.1, WP_044360368.1, WP_044360520.1, WP_044360521.1, WP_044360522.1, WP_044360523.1, WP_044360524.1, WP_044360525.1, WP_044360526.1, WP_044360530.1, WP_044360313.1, WP_044359641.1, WP_044360631.1, WP_044360407.1, WP_044358726.1, WP_044360111.1